AGORA2 Turicibacter sanguinis ERR1022463: Arginine and proline metabolism
Organism: Turicibacter sanguinis ERR1022463
5 reactions and 6 genes.

1. 5-deoxyadenosine nuclosidase (5DOAN)
   5-Deoxyadenosine + H2O → 5-deoxyribose + Adenine  (cytosol)

2. acetylornithine transaminase (ACOTA), EC 2.6.1.11
   N(2)-acetyl-L-ornithine + 2-Oxoglutarate ⇌ 2-acetamido-5-oxopentanoate + L-glutamate  (cytosol)
   Genes: ERR1022463.contigs.RAST.CDS.32
   MetaNetX MNXR30610

3. L-Erythro-4-Hydroxyglutamate:2-Oxoglutarate Aminotransferase (EHGLAT), EC 2.6.1.1
   2-Oxoglutarate + erythro-4-hydroxy-L-glutamate(1-) → 4-hydroxy-2-oxoglutarate(2-) + L-glutamate  (cytosol)
   Genes: ERR1022463.contigs.RAST.CDS.2067 or ERR1022463.contigs.RAST.CDS.1752 or ERR1022463.contigs.RAST.CDS.1391
   MetaNetX MNXR33771

4. 2-dehydro-3-deoxy-phosphogluconate aldolase (DDPGA), EC 4.1.2.14
   4-hydroxy-2-oxoglutarate(2-) ⇌ glyoxylate + Pyruvate  (cytosol)
   Genes: ERR1022463.contigs.RAST.CDS.181 and ERR1022463.contigs.RAST.CDS.181
   MetaNetX MNXR1487

5. methylthioadenosine nucleosidase (MTAN), EC 3.2.2.16
   5-Methylthioadenosine + H2O → 5-Methylthio-D-ribose + Adenine  (cytosol)
   Genes: ERR1022463.contigs.RAST.CDS.2338 and ERR1022463.contigs.RAST.CDS.2338
   MetaNetX MNXR3638